Fatty acid metabolism in Agrilus planipennis

Class: Lipid metabolism. Proteins placed by automatic annotation (unreviewed entries).

Other members. Genes: LOC108739801 (A0A7F5R699)
